Pathway: Peptidoglycan biosynthesis - Halopseudomonas phragmitis
KEGG pathway ppha00550
Organism: Halopseudomonas phragmitis (Prokaryotes > Bacteria > other Gammaproteobacteria > Halopseudomonas)
Projected from a reference pathway through KEGG orthologs, so not all of it need apply to this organism.
Only part of this genome's gene assignments is listed here.
Class: Metabolism > Glycan biosynthesis and metabolism

Peptidoglycan is a macromolecule made of long aminosugar strands cross-linked by short peptides. It forms the cell wall in bacteria surrounding the cytoplasmic membrane. The glycan strands are typically comprised of repeating N-acetylglucosamine (GlcNAc) and N-acetylmuramic acid (MurNAc) disaccharides. Each MurNAc is linked to a peptide of three to five amino acid residues. Disaccharide subunits are first assembled on the cytoplasmic side of the bacterial membrane on a polyisoprenoid anchor (lipid I and II). Polymerization of disaccharide subunits by transglycosylases and cross-linking of glycan strands by transpeptidases occur on the other side of the membrane. Bacterial cell wall biosynthesis inhibitors form a major class of antibiotics.

Reactions:
* trans,trans-Farnesyl diphosphate => di-trans,poly-cis-Undecaprenyl diphosphate. trans,trans-Farnesyl diphosphate + 8 Isopentenyl diphosphate <=> di-trans,poly-cis-Undecaprenyl diphosphate + 8 Diphosphate (R06447, EC 2.5.1.31). Catalysed by undecaprenyl diphosphate synthase: BVH74_00220.
* di-trans,poly-cis-Undecaprenyl diphosphate => di-trans,poly-cis-Undecaprenyl phosphate. di-trans,poly-cis-Undecaprenyl diphosphate + H2O <=> di-trans,poly-cis-Undecaprenyl phosphate + Orthophosphate (R05627, EC 3.6.1.27). Catalysed by undecaprenyl-diphosphatase: BVH74_05440.

Other genes on the map:
* BVH74_05690: monofunctional biosynthetic peptidoglycan transglycosylase [K03814; EC 2.4.99.28]
